Bacterial secretion system - Kribbella sp. CA-293567
KEGG pathway kri03070
Organism: Kribbella sp. CA-293567 (Prokaryotes > Bacteria > Actinomycetota > Kribbella)
Derived from the reference map by orthology, which does not show that the pathway is active here.
Only part of this genome's gene assignments is listed here.
Class: Environmental Information Processing > Membrane transport

[Genes]
- secA2 (OX958_14750): preprotein translocase subunit SecA [K03070; EC 7.4.2.8]
- secA (OX958_28760): preprotein translocase subunit SecA [K03070; EC 7.4.2.8]
- secE (OX958_05925): preprotein translocase subunit SecE [K03073]
- secF (OX958_14655): preprotein translocase subunit SecF [K03074]
- secG (OX958_17445): preprotein translocase subunit SecG [K03075]
- secY (OX958_06220): preprotein translocase subunit SecY [K03076]
- ffh (OX958_12970): signal recognition particle subunit SRP54 [K03106; EC 3.6.5.4]
- ftsY (OX958_12875): fused signal recognition particle receptor [K03110]
- tatC (OX958_11330): sec-independent protein translocase protein TatC [K03118]
- yajC (OX958_14645): preprotein translocase subunit YajC [K03210]
- yidC (OX958_01595): YidC/Oxa1 family membrane protein insertase [K03217]
- yidC (OX958_18795): YidC/Oxa1 family membrane protein insertase [K03217]
- secD (OX958_13355): SecD/SecF fusion protein [K12257]
